One subsystem of EMBL GEMs Mycobacterium intermedium DSM 44049, a genome-scale metabolic model of Mycobacterium intermedium DSM 44049: 77 reactions and 59 genes.
The model file names no subsystems; reactions are grouped by the subsystem or pathway that their identifiers have in BiGG, VMH, KEGG or MetaCyc, so a group may be only a fragment of its pathway.

1. Adenosine deaminase, EC 3.5.4.4
   Adenosine + H+ + H2O => Inosine + Ammonium  (cytosol)
   Genes: WP_069420424.1

2. Inosine hydrolase, EC 3.2.2.8
   H2O + Inosine => Hypoxanthine + D-Ribose  (cytosol)
   Genes: WP_069417619.1

3. Hypoxanthine dehydrogenase, EC 1.17.1.4
   H2O + Hypoxanthine + NAD+ => H+ + NADH + Xanthine  (cytosol)
   Genes: WP_079219659.1

4. Purine-nucleoside phosphorylase (Xanthosine), EC 2.4.2.1
   Phosphate + Xanthosine <=> Alpha-D-Ribose 1-phosphate + Xanthine  (cytosol)
   Genes: WP_069420432.1

5. Purine-nucleoside phosphorylase (Adenosine), EC 2.4.2.1
   Adenosine + Phosphate <=> Adenine + Alpha-D-Ribose 1-phosphate  (cytosol)
   Genes: WP_069420432.1

6. Adenine deaminase, EC 3.5.4.2
   Adenine + H+ + H2O => Hypoxanthine + Ammonium  (cytosol)
   Genes: WP_069419897.1 or WP_069422040.1

7. Hypoxanthine phosphoribosyltransferase (Hypoxanthine), EC 2.4.2.8
   Hypoxanthine + 5-Phospho-alpha-D-ribose 1-diphosphate => IMP + Diphosphate  (cytosol)
   Genes: WP_069419416.1

8. Purine-nucleoside phosphorylase (Inosine), EC 2.4.2.15
   Inosine + Phosphate <=> Hypoxanthine + Alpha-D-Ribose 1-phosphate  (cytosol)
   Genes: WP_069420432.1

9. Purine-nucleoside phosphorylase (Deoxyinosine), EC 2.4.2.4
   Deoxyinosine + Phosphate <=> 2-Deoxy-D-ribose 1-phosphate + Hypoxanthine  (cytosol)
   Genes: WP_069420432.1

10. Purine-nucleoside phosphorylase (Deoxyadenosine), EC 2.4.2.1
   Deoxyadenosine + Phosphate <=> 2-Deoxy-D-ribose 1-phosphate + Adenine  (cytosol)
   Genes: WP_069420432.1

11. Purine-nucleoside phosphorylase (Deoxyguanosine), EC 2.4.2.4
   Deoxyguanosine + Phosphate <=> 2-Deoxy-D-ribose 1-phosphate + Guanine  (cytosol)
   Genes: WP_069420432.1

12. Thymidine phosphorylase, EC 2.4.2.4
   Phosphate + Thymidine <=> 2-Deoxy-D-ribose 1-phosphate + Thymine  (cytosol)
   Genes: WP_069420423.1

13. Purine-nucleoside phosphorylase (Guanosine), EC 2.4.2.15
   Guanosine + Phosphate <=> Guanine + Alpha-D-Ribose 1-phosphate  (cytosol)
   Genes: WP_069420432.1

14. Adenine phosphoribosyltransferase, EC 2.4.2.8
   Adenine + 5-Phospho-alpha-D-ribose 1-diphosphate => AMP + Diphosphate  (cytosol)
   Genes: WP_069422174.1

15. Xanthine dehydrogenase, EC 1.17.1.4
   H2O + NAD+ + Xanthine => H+ + NADH + Urate  (cytosol)
   Genes: WP_069422375.1 or WP_079219659.1

16. Adenylate kinase, EC 2.7.4.3
   AMP + ATP <=> 2 ADP  (cytosol)
   Genes: WP_069417579.1

17. Adentylate kinase (GTP), EC 2.7.4.4
   AMP + GTP <=> ADP + GDP  (cytosol)
   Genes: WP_069417579.1

18. Adenylate cyclase, EC 4.6.1.1
   ATP => CAMP + Diphosphate  (cytosol)
   Genes: WP_069417113.1 or WP_069417348.1 or WP_069417401.1 or WP_069419908.1 or WP_069421570.1 or WP_079219519.1 or (WP_069418786.1 and WP_069419407.1)

19. 3',5'-cyclic-nucleotide phosphodiesterase, EC 3.1.4.53
   CAMP + H2O => AMP + H+  (cytosol)
   Genes: WP_069419782.1 or WP_069421777.1

20. Adenosine kinase, EC 2.7.1.74
   Adenosine + ATP => ADP + AMP + H+  (cytosol)
   Genes: WP_069420076.1

21. Ap4A synthetase, EC 2.7.7
   2 ATP + H+ => P1,P4-Bis(5'-adenosyl) tetraphosphate + Diphosphate  (cytosol)
   Genes: WP_069419435.1

22. Ap4A hydrolase, EC 3.6.1.41
   P1,P4-Bis(5'-adenosyl) tetraphosphate + H2O => 2 ADP + 2 H+  (cytosol)
   Genes: WP_079219914.1

23. ATP amine hydrolysis (spontaneous), EC 3.5.4.18
   ATP + H+ + H2O => ITP + Ammonium  (cytosol)
   Genes: none (spontaneous)

24. Adentylate kinase (ITP)
   AMP + ITP <=> ADP + IDP  (cytosol)
   Genes: WP_069417579.1

25. Nucleoside-triphosphatase (ITP), EC 3.6.1.5
   H2O + ITP => H+ + IDP + Phosphate  (cytosol)
   Genes: WP_069419013.1

26. Nucleoside triphosphate pyrophosphorylase (itp), EC 3.6.1.8
   H2O + ITP => H+ + IMP + Diphosphate  (cytosol)
   Genes: WP_069418770.1

27. Cytosine deaminase, EC 3.5.4.1
   Cytosine + H+ + H2O => Ammonium + Uracil  (cytosol)
   Genes: WP_083148644.1

28. Uracil phosphoribosyltransferase, EC 2.4.2.9
   5-Phospho-alpha-D-ribose 1-diphosphate + Uracil => Diphosphate + UMP  (cytosol)
   Genes: WP_069420430.1 or WP_079219579.1

29. UMP kinase, EC 2.7.4.4
   ATP + UMP <=> ADP + UDP  (cytosol)
   Genes: WP_069417246.1 or WP_069418925.1

30. Cytidylate kinase (CMP), EC 2.7.4.25
   ATP + CMP <=> ADP + CDP  (cytosol)
   Genes: WP_069417246.1

31. Nucleoside-diphosphate kinase (ATP:CDP), EC 2.7.4.6
   ATP + CDP <=> ADP + CTP  (cytosol)
   Genes: WP_069417452.1

32. Nucleoside-triphosphatase (CTP), EC 3.6.1.5
   CTP + H2O => CDP + H+ + Phosphate  (cytosol)
   Genes: WP_069419013.1

33. Ribonucleoside-diphosphate reductase (CDP), EC 1.17.4.1
   CDP + Reduced thioredoxin => DCDP + H2O + Oxidized thioredoxin  (cytosol)
   Genes: WP_069419885.1 or WP_069421180.1 or (WP_069421392.1 and WP_079219941.1)

34. Cytidylate kinase (dCMP), EC 2.7.4.25
   ATP + DCMP <=> ADP + DCDP  (cytosol)
   Genes: WP_069417246.1

35. Nucleoside-diphosphate kinase (ATP:dCDP), EC 2.7.4.6
   ATP + DCDP <=> ADP + DCTP  (cytosol)
   Genes: WP_069417452.1

36. DCTP deaminase, EC 3.5.4.13
   DCTP + H+ + H2O => DUTP + Ammonium  (cytosol)
   Genes: WP_069419894.1

37. DUTP diphosphatase, EC 3.6.1.23
   DUTP + H2O => DUMP + H+ + Diphosphate  (cytosol)
   Genes: WP_069418621.1 or WP_069419671.1 or WP_069419680.1

38. Thymidylate synthase, EC 2.1.1.45
   DUMP + 5,10-Methylenetetrahydrofolate => 7,8-Dihydrofolate + DTMP  (cytosol)
   Genes: WP_069420353.1 or WP_069420398.1 or WP_069422605.1

39. DTMP kinase, EC 2.7.4.9
   ATP + DTMP <=> ADP + DTDP  (cytosol)
   Genes: WP_069418981.1

40. Nucleoside-diphosphate kinase (ATP:dTDP), EC 2.7.4.6
   ATP + DTDP <=> ADP + DTTP  (cytosol)
   Genes: WP_069417452.1

41. Nucleoside triphosphate pyrophosphorylase (dttp), EC 3.6.1.19
   DTTP + H2O => DTMP + H+ + Diphosphate  (cytosol)
   Genes: WP_069418621.1 or WP_069419680.1

42. Nucleoside-diphosphate kinase (ATP:dUDP), EC 2.7.4.6
   ATP + DUDP <=> ADP + DUTP  (cytosol)
   Genes: WP_069417452.1

43. Nucleoside triphosphate pyrophosphorylase (dctp), EC 3.6.1.65
   DCTP + H2O => DCMP + H+ + Diphosphate  (cytosol)
   Genes: WP_069418621.1 or WP_069419680.1 or WP_069421933.1 or WP_069422027.1

44. Nucleoside triphosphate pyrophosphorylase (ctp), EC 3.6.1.8
   CTP + H2O => CMP + H+ + Diphosphate  (cytosol)
   Genes: WP_069418621.1 or WP_069421933.1 or WP_069422027.1

45. Diguanylate cyclase
   2 GTP => 2 Diphosphate + Cyclic diguanosine monophosphate  (cytosol)
   Genes: WP_069418628.1 or WP_069418642.1 or WP_069418982.1 or WP_069419966.1 or WP_069421077.1 or WP_069421510.1 or WP_069422443.1

46. GTP diphosphohydrolase, EC 3.6.1.5
   GTP + 2 H2O => GMP + 2 H+ + 2 Phosphate  (cytosol)
   Genes: WP_069422187.1

47. Guanylate kinase (GMP:ATP), EC 2.7.4.8
   ATP + GMP <=> ADP + GDP  (cytosol)
   Genes: WP_079219578.1

48. GTP amine hydrolysis (spontaneous)
   GTP + H+ + H2O => Ammonium + XTP  (cytosol)
   Genes: none (spontaneous)

49. Nucleoside triphosphate pyrophosphorylase (xtp), EC 3.6.1.66
   H2O + XTP => H+ + Diphosphate + Xanthosine 5'-phosphate  (cytosol)
   Genes: WP_069418770.1

50. Guanylate cyclase, EC 4.6.1.2
   GTP => 3',5'-Cyclic GMP + Diphosphate  (cytosol)
   Genes: WP_069417401.1 or WP_069419908.1

51. 3',5'-cyclic-nucleotide phosphodiesterase, EC 3.1.4.35
   3',5'-Cyclic GMP + H2O => GMP + H+  (cytosol)
   Genes: WP_069419782.1

52. Linear diguanylate phosphodiesterase
   H2O + 5-Phosphoguanylyl(3->5)guanosine => 2 GMP + H+  (cytosol)

53. Nucleoside-diphosphate kinase (ATP:GDP), EC 2.7.4.6
   ATP + GDP <=> ADP + GTP  (cytosol)
   Genes: WP_069417452.1

54. Nucleoside-diphosphate kinase (ATP:UDP), EC 2.7.4.6
   ATP + UDP <=> ADP + UTP  (cytosol)
   Genes: WP_069417452.1

55. Nucleoside triphosphate pyrophosphorylase (utp), EC 3.6.1.8
   H2O + UTP => H+ + Diphosphate + UMP  (cytosol)
   Genes: WP_069418621.1

56. Ribonucleoside-triphosphate reductase (UTP) (flavodoxin)
   UTP + Flavodoxin (reduced) - obsolete => DUTP + H2O + Flavodoxin (oxidized) - obsolete  (cytosol)

57. Nicotinate-nucleotide adenylyltransferase, EC 2.7.7.18
   ATP + H+ + Nicotinate D-ribonucleotide <=> Deamino-NAD+ + Diphosphate  (cytosol)
   Genes: WP_079220301.1

58. 5'-nucleotidase (CMP), EC 3.1.3.91
   CMP + H2O => Cytidine + Phosphate  (cytosol)

59. Cytidine deaminase, EC 3.5.4.5
   Cytidine + H+ + H2O => Ammonium + Uridine  (cytosol)
   Genes: WP_069420422.1

60. Nucleoside-triphosphatase (GTP), EC 3.6.5.6
   GTP + H2O => GDP + H+ + Phosphate  (cytosol)
   Genes: WP_069419013.1

61. Nucleoside triphosphate pyrophosphorylase (gtp), EC 3.6.1.8
   GTP + H2O => GMP + H+ + Diphosphate  (cytosol)
   Genes: WP_069418621.1 or WP_069422027.1

62. Nucleoside triphosphate pyrophosphorylase (atp), EC 3.6.1.8
   ATP + H2O => AMP + H+ + Diphosphate  (cytosol)
   Genes: WP_069418621.1

63. Nucleoside triphosphate tripolyhydrolase
   GTP + H2O => Guanosine + Inorganic triphosphate  (cytosol)
   Genes: WP_083148497.1

64. Guanosine kinase, EC 2.7.1.73
   ATP + Guanosine => ADP + GMP + H+  (cytosol)

65. Ribonucleoside-diphosphate reductase (ADP), EC 1.17.4.1
   ADP + Reduced thioredoxin => DADP + H2O + Oxidized thioredoxin  (cytosol)
   Genes: WP_069419885.1 or WP_069421180.1

66. Deoxyadenylate kinase, EC 2.7.4.3
   ATP + DAMP <=> ADP + DADP  (cytosol)
   Genes: WP_069421174.1

67. Nucleoside-diphosphate kinase (ATP:dADP), EC 2.7.4.6
   ATP + DADP <=> ADP + DATP  (cytosol)
   Genes: WP_069417452.1

68. DATP amine hydrolysis (spontaneous)
   DATP + H+ + H2O => DITP + Ammonium  (cytosol)
   Genes: none (spontaneous)

69. Nucleoside triphosphate pyrophosphorylase (ditp), EC 3.6.1.66
   DITP + H2O => DIMP + H+ + Diphosphate  (cytosol)
   Genes: WP_069418770.1

70. 5'-nucleotidase (dIMP)
   DIMP + H2O => Deoxyinosine + Phosphate  (cytosol)

71. Nucleoside triphosphate pyrophosphorylase (datp), EC 3.6.1.19
   DATP + H2O => DAMP + H+ + Diphosphate  (cytosol)
   Genes: WP_069418621.1

72. Ribonucleoside-diphosphate reductase (GDP), EC 1.17.4.1
   GDP + Reduced thioredoxin => DGDP + H2O + Oxidized thioredoxin  (cytosol)
   Genes: WP_069419885.1 or WP_069421180.1 or (WP_069421392.1 and WP_079219941.1)

73. Deoxyguanylate kinase (dGMP:ATP), EC 2.7.4.8
   ATP + DGMP <=> ADP + DGDP  (cytosol)
   Genes: WP_079219578.1

74. Nucleoside-diphosphate kinase (ATP:dGDP), EC 2.7.4.6
   ATP + DGDP <=> ADP + DGTP  (cytosol)
   Genes: WP_069417452.1

75. Nucleoside triphosphate pyrophosphorylase (dgtp), EC 3.6.1.19
   DGTP + H2O => DGMP + H+ + Diphosphate  (cytosol)
   Genes: WP_069418621.1 or WP_069422027.1

76. Nucleoside triphosphate tripolyhydrolase, EC 3.1.5.1
   DGTP + H2O => Deoxyguanosine + Inorganic triphosphate  (cytosol)
   Genes: WP_083148497.1

77. Ribonucleoside-diphosphate reductase (UDP), EC 1.17.4.1
   Reduced thioredoxin + UDP => DUDP + H2O + Oxidized thioredoxin  (cytosol)
   Genes: WP_069419885.1 or WP_069421180.1

Subsystem: Nucleotide Salvage Pathway